# Folate biosynthesis - Acidiferrobacter thiooxydans
KEGG pathway aty00790
Organism: Acidiferrobacter thiooxydans (Prokaryotes > Bacteria > other Gammaproteobacteria > Acidiferrobacter)
Derived from the reference map by orthology, which does not show that the pathway is active here.
Only part of this genome's gene assignments is listed here.
Class: Metabolism > Metabolism of cofactors and vitamins

Tetrahydrofolate biosynthesis, GTP => THF (module M00126, complete in this genome)
Step 1: GTP => Formamidopyrimidine nucleoside triphosphate. GTP + H2O <=> Formamidopyrimidine nucleoside triphosphate (R00428, EC 3.5.4.16). Catalysed by GTP cyclohydrolase IB: folE2 (A9R16_012200).
Step 2: Formamidopyrimidine nucleoside triphosphate => 2,5-Diaminopyrimidine nucleoside triphosphate. Formamidopyrimidine nucleoside triphosphate + H2O <=> 2,5-Diaminopyrimidine nucleoside triphosphate + Formate (R05046, EC 3.5.4.16). Catalysed by GTP cyclohydrolase IB: folE2.
Step 3: 2,5-Diaminopyrimidine nucleoside triphosphate <=> 2,5-Diamino-6-(5'-triphosphoryl-3',4'-trihydroxy-2'-oxopentyl)-amino-4-oxopyrimidine (R05048, EC 3.5.4.16). Catalysed by GTP cyclohydrolase IB: folE2.
Step 4: 2,5-Diamino-6-(5'-triphosphoryl-3',4'-trihydroxy-2'-oxopentyl)-amino-4-oxopyrimidine => 7,8-Dihydroneopterin 3'-triphosphate. 7,8-Dihydroneopterin 3'-triphosphate + H2O <=> 2,5-Diamino-6-(5'-triphosphoryl-3',4'-trihydroxy-2'-oxopentyl)-amino-4-oxopyrimidine (R04639, EC 3.5.4.16). Catalysed by GTP cyclohydrolase IB: folE2.
Step 5: 7,8-Dihydroneopterin 3'-triphosphate => Dihydroneopterin phosphate. 7,8-Dihydroneopterin 3'-triphosphate + H2O <=> Dihydroneopterin phosphate + Diphosphate (R04638, EC 3.6.1.67). Catalysed by dihydroneopterin triphosphate diphosphatase: nudB (A9R16_003095).
Step 6: Dihydroneopterin phosphate => 7,8-Dihydroneopterin. Reaction R04621.
Step 7: 7,8-Dihydroneopterin => 6-(Hydroxymethyl)-7,8-dihydropterin. 7,8-Dihydroneopterin <=> Glycolaldehyde + 6-(Hydroxymethyl)-7,8-dihydropterin (R03504, EC 4.1.2.25). Catalysed by 7,8-dihydroneopterin aldolase/epimerase/oxygenase: folB (A9R16_014255).
Step 8: 6-(Hydroxymethyl)-7,8-dihydropterin => 6-Hydroxymethyl-7,8-dihydropterin diphosphate. ATP + 6-(Hydroxymethyl)-7,8-dihydropterin <=> AMP + 6-Hydroxymethyl-7,8-dihydropterin diphosphate (R03503, EC 2.7.6.3). Catalysed by 2-amino-4-hydroxy-6-hydroxymethyldihydropteridine diphosphokinase: folK (A9R16_005075).
Step 9: From the product of step 7: 6-(Hydroxymethyl)-7,8-dihydropterin => Dihydropteroate. 6-(Hydroxymethyl)-7,8-dihydropterin + 4-Aminobenzoate <=> Dihydropteroate + H2O (R03066, EC 2.5.1.15). Catalysed by dihydropteroate synthase: folP (A9R16_012000).
Step 10: From the product of step 8: 6-Hydroxymethyl-7,8-dihydropterin diphosphate => Dihydropteroate. 6-Hydroxymethyl-7,8-dihydropterin diphosphate + 4-Aminobenzoate <=> Diphosphate + Dihydropteroate (R03067, EC 2.5.1.15). Catalysed by dihydropteroate synthase: folP.
Step 11: Dihydropteroate => Dihydrofolate. ATP + Dihydropteroate + L-Glutamate <=> ADP + Orthophosphate + Dihydrofolate (R02237, EC 6.3.2.12, 6.3.2.17). Catalysed by dihydrofolate synthase / folylpolyglutamate synthase: folC (A9R16_004145).
Step 12: Dihydrofolate <=> Tetrahydrofolate. Tetrahydrofolate + NAD+ <=> Dihydrofolate + NADH + H+ (R00936, EC 1.5.1.3). Catalysed by dihydrofolate reductase: A9R16_009375. Alternatively: Tetrahydrofolate + NADP+ <=> Dihydrofolate + NADPH + H+ (R00939, EC 1.5.1.3). Catalysed by dihydrofolate reductase: A9R16_009375.

PreQ1 biosynthesis, GTP => 7-Aminomethyl-7-deazaguanine (module M00988, complete in this genome)
Step 1: GTP => Formamidopyrimidine nucleoside triphosphate. Reaction R00428 (folE2), as in step 1 of module M00126.
Step 2: Formamidopyrimidine nucleoside triphosphate => 2,5-Diaminopyrimidine nucleoside triphosphate. Reaction R05046 (folE2), as in step 2 of module M00126.
Step 3: 2,5-Diaminopyrimidine nucleoside triphosphate => 2,5-Diamino-6-(5'-triphosphoryl-3',4'-trihydroxy-2'-oxopentyl)-amino-4-oxopyrimidine. Reaction R05048 (folE2), as in step 3 of module M00126.
Step 4: 2,5-Diamino-6-(5'-triphosphoryl-3',4'-trihydroxy-2'-oxopentyl)-amino-4-oxopyrimidine => 7,8-Dihydroneopterin 3'-triphosphate. Reaction R04639 (folE2), as in step 4 of module M00126.
Step 5: 7,8-Dihydroneopterin 3'-triphosphate => 6-Carboxy-5,6,7,8-tetrahydropterin. 7,8-Dihydroneopterin 3'-triphosphate + H2O <=> 6-Carboxy-5,6,7,8-tetrahydropterin + Acetaldehyde + Triphosphate (R09959, EC 4.1.2.50). Catalysed by 6-pyruvoyltetrahydropterin/6-carboxytetrahydropterin synthase: queD (A9R16_011785).
Step 6: 6-Carboxy-5,6,7,8-tetrahydropterin => 7-Carboxy-7-carbaguanine. 6-Carboxy-5,6,7,8-tetrahydropterin <=> 7-Carboxy-7-carbaguanine + Ammonia (R10002, EC 4.3.99.3). Catalysed by 7-carboxy-7-deazaguanine synthase: queE (A9R16_003160).
Step 7: 7-Carboxy-7-carbaguanine => 7-Cyano-7-carbaguanine. 2 ATP + Ammonia + 7-Carboxy-7-carbaguanine <=> 2 AMP + 2 Diphosphate + 7-Cyano-7-carbaguanine (R09978, EC 6.3.4.20). Catalysed by 7-cyano-7-deazaguanine synthase: queC (A9R16_003165), A9R16_012570.
Step 8: 7-Cyano-7-carbaguanine => 7-Aminomethyl-7-carbaguanine. 7-Aminomethyl-7-carbaguanine + 2 NADP+ <=> 7-Cyano-7-carbaguanine + 2 NADPH + 2 H+ (R07605, EC 1.7.1.13). Catalysed by 7-cyano-7-deazaguanine reductase: queF (A9R16_009860).

Molybdenum cofactor biosynthesis, GTP => molybdenum cofactor (module M00880, complete in this genome)
Step 1: GTP => (8S)-3',8-Cyclo-7,8-dihydroguanosine 5'-triphosphate. GTP + S-Adenosyl-L-methionine + Reduced acceptor <=> (8S)-3',8-Cyclo-7,8-dihydroguanosine 5'-triphosphate + 5'-Deoxyadenosine + L-Methionine + Acceptor (R09394, EC 4.1.99.22). Catalysed by GTP 3',8-cyclase: moaA (A9R16_008260).
Step 2: (8S)-3',8-Cyclo-7,8-dihydroguanosine 5'-triphosphate => Precursor Z. (8S)-3',8-Cyclo-7,8-dihydroguanosine 5'-triphosphate + H2O <=> Precursor Z + Diphosphate (R11372, EC 4.6.1.17). Catalysed by cyclic pyranopterin monophosphate synthase: moaC (A9R16_008265).
Step 3: Precursor Z => Molybdopterin. Precursor Z + 2 Thiocarboxy-[sulfur-carrier protein] <=> Molybdopterin + 2 Sulfur-carrier protein (R09395, EC 2.8.1.12). Catalysed by molybdopterin synthase catalytic subunit: A9R16_008250.
Step 4: Molybdopterin => Adenylated molybdopterin. ATP + Molybdopterin <=> Diphosphate + Adenylated molybdopterin (R09726, EC 2.7.7.75). Catalysed by molybdopterin adenylyltransferase: moaB (A9R16_014875).
Step 5: Adenylated molybdopterin => Molybdoenzyme molybdenum cofactor. Adenylated molybdopterin + Molybdate <=> Molybdoenzyme molybdenum cofactor + AMP + H2O (R09735, EC 2.10.1.1). Catalysed by molybdopterin molybdotransferase: A9R16_014880.

Further reactions
- GTP => 2,5-Diamino-6-(5-phospho-D-ribosylamino)pyrimidin-4(3H)-one. GTP + 4 H2O <=> Formate + 2,5-Diamino-6-(5-phospho-D-ribosylamino)pyrimidin-4(3H)-one + 2 Orthophosphate (R00425, EC 3.5.4.25). Catalysed by 3,4-dihydroxy 2-butanone 4-phosphate synthase / GTP cyclohydrolase II: ribB (A9R16_005195).
- 7,8-Dihydroneopterin 3'-triphosphate => 6-Pyruvoyltetrahydropterin. 7,8-Dihydroneopterin 3'-triphosphate <=> 6-Pyruvoyltetrahydropterin + Triphosphate (R04286, EC 4.2.3.12). Catalysed by 6-pyruvoyltetrahydropterin/6-carboxytetrahydropterin synthase: queD.
- 7,8-Dihydroneopterin => 7,8-Dihydroxanthopterin. 7,8-Dihydroneopterin + Oxygen <=> 7,8-Dihydroxanthopterin + Formate + Glycolaldehyde (R11037, EC 1.13.11.81). Catalysed by 7,8-dihydroneopterin aldolase/epimerase/oxygenase: folB.
- 7,8-Dihydroneopterin <=> 7,8-Dihydromonapterin (R11073, EC 5.1.99.8). Catalysed by 7,8-dihydroneopterin aldolase/epimerase/oxygenase: folB.
- Dihydrofolate <=> Folate. Dihydrofolate + NAD+ <=> Folate + NADH + H+ (R02235, EC 1.5.1.3). Catalysed by dihydrofolate reductase: A9R16_009375.
- Folate => Tetrahydrofolate. Tetrahydrofolate + 2 NAD+ <=> Folate + 2 NADH + 2 H+ (R00937, EC 1.5.1.3). Catalysed by dihydrofolate reductase: A9R16_009375.
- Tetrahydrofolate <=> THF-L-glutamate. ATP + Tetrahydrofolate + L-Glutamate <=> ADP + Orthophosphate + THF-L-glutamate (R00942, EC 6.3.2.17). Catalysed by dihydrofolate synthase / folylpolyglutamate synthase: folC.
- Folate => Tetrahydrofolate. Tetrahydrofolate + 2 NADP+ <=> Folate + 2 NADPH + 2 H+ (R00940, EC 1.5.1.3). Catalysed by dihydrofolate reductase: A9R16_009375.
- Dihydrofolate <=> Folate. Dihydrofolate + NADP+ <=> Folate + NADPH + H+ (R02236, EC 1.5.1.3). Catalysed by dihydrofolate reductase: A9R16_009375.
- 4a-Hydroxytetrahydrobiopterin => Dihydrobiopterin. 4a-Hydroxytetrahydrobiopterin <=> Dihydrobiopterin + H2O (R04734, EC 4.2.1.96). Catalysed by 4a-hydroxytetrahydrobiopterin dehydratase: A9R16_005890.
- 7,8-Dihydrobiopterin => Tetrahydrobiopterin. Tetrahydrobiopterin + NADP+ <=> 7,8-Dihydrobiopterin + NADPH + H+ (R11765, EC 1.5.1.3, 1.5.1.33). Catalysed by dihydrofolate reductase: A9R16_009375; pteridine reductase: A9R16_014265.
- Molybdoenzyme molybdenum cofactor => Guanylyl molybdenum cofactor. Molybdoenzyme molybdenum cofactor + GTP <=> Guanylyl molybdenum cofactor + Diphosphate (R11581, EC 2.7.7.77). Catalysed by molybdenum cofactor guanylyltransferase: mobA (A9R16_014885).
- Molybdoenzyme molybdenum cofactor => Cytidylyl molybdenum cofactor. Molybdoenzyme molybdenum cofactor + CTP <=> Cytidylyl molybdenum cofactor + Diphosphate (R11582, EC 2.7.7.76). Catalysed by molybdenum cofactor cytidylyltransferase: A9R16_004440.
- 4-Amino-4-deoxychorismate => 4-Aminobenzoate. 4-Amino-4-deoxychorismate <=> 4-Aminobenzoate + Pyruvate (R05553, EC 4.1.3.38). Catalysed by 4-amino-4-deoxychorismate lyase: pabC (A9R16_008950).
- Biopterin => Tetrahydrobiopterin. Tetrahydrobiopterin + 2 NADP+ <=> Biopterin + 2 NADPH + 2 H+ (R01812, EC 1.5.1.33). Catalysed by pteridine reductase: A9R16_014265.
- Biopterin => 7,8-Dihydrobiopterin. 7,8-Dihydrobiopterin + NADP+ <=> Biopterin + NADPH + H+ (R12644, EC 1.5.1.33). Catalysed by pteridine reductase: A9R16_014265.
- Chorismate => 4-Amino-4-deoxychorismate. Chorismate + 2 L-Glutamine + H2O <=> 4-Amino-4-deoxychorismate + 2 L-Glutamate + Ammonia (R12939, EC 2.6.1.123). Catalysed by 4-amino-4-deoxychorismate synthase (2-amino-4-deoxychorismate-forming) component I: A9R16_008955.
- THF-polyglutamate <=> THF-polyglutamate. ATP + THF-polyglutamate(n) + L-Glutamate <=> ADP + Orthophosphate + THF-polyglutamate(n+1) (R04241, EC 6.3.2.17). Catalysed by dihydrofolate synthase / folylpolyglutamate synthase: folC.

Modules complete in this genome
- Tetrahydrofolate biosynthesis, GTP => THF (M00126)
- Molybdenum cofactor biosynthesis, GTP => molybdenum cofactor (M00880)
- PreQ1 biosynthesis, GTP => 7-Aminomethyl-7-deazaguanine (M00988)
